Pathway: Porphyrin metabolism - Lysobacter arenosi
KEGG pathway lare00860
Organism: Lysobacter arenosi (Prokaryotes > Bacteria > other Gammaproteobacteria > Lysobacter)
Derived from the reference map by orthology, which does not show that the pathway is active here.
Only part of this genome's gene assignments is listed here.
Class: Metabolism > Metabolism of cofactors and vitamins

Heme biosynthesis, plants and bacteria, glutamate => heme (module M00121, complete in this genome)
1. L-Glutamate => L-Glutamyl-tRNA(Glu). tRNA(Glu) + L-Glutamate + ATP <=> L-Glutamyl-tRNA(Glu) + Diphosphate + AMP (R05578, EC 6.1.1.17). Catalysed by glutamyl-tRNA synthetase: gltX (HIV01_008455).
2. L-Glutamyl-tRNA(Glu) => (S)-4-Amino-5-oxopentanoate. L-Glutamyl-tRNA(Glu) + NADPH + H+ <=> (S)-4-Amino-5-oxopentanoate + tRNA(Glu) + NADP+ (R04109, EC 1.2.1.70). Catalysed by glutamyl-tRNA reductase: HIV01_008925.
3. (S)-4-Amino-5-oxopentanoate => 5-Aminolevulinate. 5-Aminolevulinate <=> (S)-4-Amino-5-oxopentanoate (R02272, EC 5.4.3.8). Catalysed by glutamate-1-semialdehyde 2,1-aminomutase: hemL (HIV01_016990).
4. 5-Aminolevulinate => Porphobilinogen. 2 5-Aminolevulinate <=> Porphobilinogen + 2 H2O (R00036, EC 4.2.1.24). Catalysed by porphobilinogen synthase: hemB (HIV01_012930).
5. Porphobilinogen => Hydroxymethylbilane. 4 Porphobilinogen + H2O <=> Hydroxymethylbilane + 4 Ammonia (R00084, EC 2.5.1.61). Catalysed by hydroxymethylbilane synthase: hemC (HIV01_011940).
6. Hydroxymethylbilane => Uroporphyrinogen III. Hydroxymethylbilane <=> Uroporphyrinogen III + H2O (R03165, EC 4.2.1.75). Catalysed by uroporphyrinogen-III synthase: HIV01_014560.
7. Uroporphyrinogen III => Coproporphyrinogen III. Uroporphyrinogen III <=> Coproporphyrinogen III + 4 CO2 (R03197, EC 4.1.1.37). Catalysed by uroporphyrinogen decarboxylase: HIV01_000065.
8. Coproporphyrinogen III => Protoporphyrinogen IX. Coproporphyrinogen III + Oxygen <=> Protoporphyrinogen IX + 2 CO2 + 2 H2O (R03220, EC 1.3.3.3). Catalysed by coproporphyrinogen III oxidase: hemF (HIV01_012715).
9. Protoporphyrinogen IX => Protoporphyrin. Reaction R03222 or R09489 or R12605.
10. Protoporphyrin => Heme. Protoporphyrin + Fe2+ <=> Heme + 2 H+ (R00310, EC 4.98.1.1). Catalysed by protoporphyrin/coproporphyrin ferrochelatase: hemH (HIV01_013315).

Siroheme biosynthesis, glutamyl-tRNA => siroheme (module M00846, complete in this genome)
1. L-Glutamyl-tRNA(Glu) => (S)-4-Amino-5-oxopentanoate. Reaction R04109 (HIV01_008925), as in step 2 of module M00121.
2. (S)-4-Amino-5-oxopentanoate => 5-Aminolevulinate. Reaction R02272 (hemL), as in step 3 of module M00121.
3. 5-Aminolevulinate => Porphobilinogen. Reaction R00036 (hemB), as in step 4 of module M00121.
4. Porphobilinogen => Hydroxymethylbilane. Reaction R00084 (hemC), as in step 5 of module M00121.
5. Hydroxymethylbilane => Uroporphyrinogen III. Reaction R03165 (HIV01_014560), as in step 6 of module M00121.
6. Uroporphyrinogen III => Precorrin 2. 2 S-Adenosyl-L-methionine + Uroporphyrinogen III <=> 2 S-Adenosyl-L-homocysteine + Precorrin 2 (R03194, EC 2.1.1.107). Catalysed by uroporphyrin-III C-methyltransferase / precorrin-2 dehydrogenase / sirohydrochlorin ferrochelatase: cobA (HIV01_000315); uroporphyrin-III C-methyltransferase: HIV01_014555.
7. Precorrin 2 => Sirohydrochlorin. Precorrin 2 + NAD+ <=> Sirohydrochlorin + NADH + H+ (R03947, EC 1.3.1.76). Catalysed by uroporphyrin-III C-methyltransferase / precorrin-2 dehydrogenase / sirohydrochlorin ferrochelatase: cobA.
8. Sirohydrochlorin => Siroheme. Siroheme + 2 H+ <=> Fe2+ + Sirohydrochlorin (R02864, EC 4.99.1.4). Catalysed by uroporphyrin-III C-methyltransferase / precorrin-2 dehydrogenase / sirohydrochlorin ferrochelatase: cobA.

Further reactions
Cob(II)yrinate a,c diamide => Adenosyl cobyrinate a,c diamide. 2 ATP + 2 Cob(II)yrinate a,c diamide + [Reduced NADPH---hemoprotein reductase] <=> 2 Triphosphate + 2 Adenosyl cobyrinate a,c diamide + [Oxidized NADPH---hemoprotein reductase] (R12184, EC 2.5.1.17). Catalysed by cob(I)alamin adenosyltransferase: HIV01_009180.
Coproporphyrin III => Fe-coproporphyrin III. Fe-coproporphyrin III + 2 H+ <=> Coproporphyrin III + Fe2+ (R11329, EC 4.99.1.9). Catalysed by protoporphyrin/coproporphyrin ferrochelatase: hemH.
Cob(I)yrinate a,c diamide => Adenosyl cobyrinate a,c diamide. Cob(I)yrinate a,c diamide + ATP <=> Adenosyl cobyrinate a,c diamide + Triphosphate (R05220, EC 2.5.1.17). Catalysed by cob(I)alamin adenosyltransferase: HIV01_009180.
Uroporphyrinogen I => Coproporphyrinogen I. Uroporphyrinogen I <=> Coproporphyrinogen I + 4 CO2 (R04972, EC 4.1.1.37). Catalysed by uroporphyrinogen decarboxylase: HIV01_000065.
Fe2+ => Fe3+. Oxygen + 4 Fe2+ + 4 H+ <=> 4 Fe3+ + 2 H2O (R00078, EC 1.16.3.1). Catalysed by bacterioferritin: bfr (HIV01_016590).
Heme => Heme O. Heme + H2O + trans,trans-Farnesyl diphosphate <=> Heme O + Diphosphate (R07411, EC 2.5.1.141). Catalysed by heme o synthase: HIV01_015235.
Heme O => Heme A. Heme O + H2O + 2 Acceptor <=> Heme A + 2 Reduced acceptor (R07412, EC 1.17.99.9). Catalysed by heme a synthase: HIV01_015230.
Cob(I)alamin => Cobamide coenzyme. ATP + Cob(I)alamin <=> Triphosphate + Cobamide coenzyme (R01492, EC 2.5.1.17). Catalysed by cob(I)alamin adenosyltransferase: HIV01_009180.
Cobinamide => Adenosyl cobinamide. ATP + Cobinamide <=> Triphosphate + Adenosyl cobinamide (R07268, EC 2.5.1.17). Catalysed by cob(I)alamin adenosyltransferase: HIV01_009180.

Modules complete in this genome
Heme biosynthesis, plants and bacteria, glutamate => heme (M00121)
Siroheme biosynthesis, glutamyl-tRNA => siroheme (M00846)
